Organism: Citrus clementina
Source: MapMan bin assignment (PLAZA 5.0)

Genes assigned to this bin (5):
- LOC18035530 (ruBisCO large subunit-binding protein subunit alpha)
- LOC18036503 (chaperonin CPN60-like 2, mitochondrial)
- LOC18044040 (ruBisCO large subunit-binding protein subunit beta, chloroplastic)
- LOC18051685 (chaperonin 60 subunit alpha 2, chloroplastic)
- LOC18051860 (ruBisCO large subunit-binding protein subunit beta, chloroplastic)

MapMan bin: Protein homeostasis > protein quality control > Hsp60 chaperone system > chaperone (Hsp60)
Identifier: 19.1.7.1
Parent bin: Protein homeostasis > protein quality control > Hsp60 chaperone system
